# Glyoxylate and dicarboxylate metabolism - Pseudomonas sichuanensis
KEGG pathway psih00630
Organism: Pseudomonas sichuanensis (Prokaryotes > Bacteria > other Gammaproteobacteria > Pseudomonas)
Projected from a reference pathway through KEGG orthologs, so not all of it need apply to this organism.
Class: Metabolism > Carbohydrate metabolism

Glyoxylate cycle (module M00012, complete in this genome)
(1) Acetyl-CoA + Oxaloacetate <=> Citrate. Citrate + CoA <=> Acetyl-CoA + H2O + Oxaloacetate (R00351, EC 2.3.3.1, 2.3.3.5). Catalysed by citrate synthase: gltA (LOY51_18780); 2-methylcitrate synthase: prpC (LOY51_09975).
(2) Citrate <=> cis-Aconitate. Citrate <=> cis-Aconitate + H2O (R01325, EC 4.2.1.3). Catalysed by aconitate hydratase: acnA (LOY51_08885); aconitate hydratase 2 / 2-methylisocitrate dehydratase: acnB (LOY51_09995).
(3) cis-Aconitate <=> Isocitrate. Isocitrate <=> cis-Aconitate + H2O (R01900, EC 4.2.1.3). Catalysed by aconitate hydratase: acnA; aconitate hydratase 2 / 2-methylisocitrate dehydratase: acnB.
(4) Isocitrate => Glyoxylate. Isocitrate <=> Succinate + Glyoxylate (R00479, EC 4.1.3.1). Catalysed by isocitrate/methylisocitrate lyase: aceA (LOY51_18115).
(5) Acetyl-CoA + Glyoxylate <=> (S)-Malate. (S)-Malate + CoA <=> Acetyl-CoA + H2O + Glyoxylate (R00472, EC 2.3.3.9). Catalysed by malate synthase: LOY51_02015.
(6) (S)-Malate <=> Oxaloacetate. (S)-Malate + NAD+ <=> Oxaloacetate + NADH + H+ (R00342, EC 1.1.1.37). Catalysed by malate dehydrogenase: LOY51_10405.

Further reactions
Acetyl-CoA => Acetoacetyl-CoA. 2 Acetyl-CoA <=> CoA + Acetoacetyl-CoA (R00238, EC 2.3.1.9). Catalysed by acetyl-CoA C-acetyltransferase: LOY51_04360, LOY51_12215, LOY51_18450, LOY51_23665.
(2S)-Ethylmalonyl-CoA <=> (2R)-Ethylmalonyl-CoA (R09979, EC 5.1.99.1). Catalysed by methylmalonyl-CoA/ethylmalonyl-CoA epimerase: LOY51_10815.
(S)-Methylmalonyl-CoA => (R)-Methylmalonyl-CoA. (R)-Methylmalonyl-CoA <=> (S)-Methylmalonyl-CoA (R02765, EC 5.1.99.1). Catalysed by methylmalonyl-CoA/ethylmalonyl-CoA epimerase: LOY51_10815.
2-Phosphoglycolate => Glycolate. 2-Phosphoglycolate + H2O <=> Glycolate + Orthophosphate (R01334, EC 3.1.3.18). Catalysed by phosphoglycolate phosphatase: LOY51_00250, LOY51_02340, LOY51_07975.
Glycolate + Oxygen <=> Glyoxylate + Hydrogen peroxide (R00475, EC 1.1.3.15). Catalysed by glycolate dehydrogenase FAD-linked subunit: glcD (LOY51_12015); glycolate dehydrogenase FAD-binding subunit: glcE (LOY51_12010); glycolate dehydrogenase iron-sulfur subunit: glcF (LOY51_12005).
Hydrogen peroxide => Oxygen. 2 Hydrogen peroxide <=> Oxygen + 2 H2O (R00009, EC 1.11.1.6). Catalysed by catalase: katE (LOY51_00355), LOY51_02705.
Glyoxylate + L-Glutamate => 2-Oxoglutarate + Glycine. Glycine + 2-Oxoglutarate <=> Glyoxylate + L-Glutamate (R00372, EC 2.6.1.-). Catalysed by 2-aminoadipate transaminase: LOY51_10895.
Glyoxylate => Glycine. L-Alanine + Glyoxylate <=> Pyruvate + Glycine (R00369, EC 2.6.1.-). Catalysed by 2-aminoadipate transaminase: LOY51_10895.
Glycine => L-Serine. 5,10-Methylenetetrahydrofolate + Glycine + H2O <=> Tetrahydrofolate + L-Serine (R00945, EC 2.1.2.1). Catalysed by glycine hydroxymethyltransferase: LOY51_01835, LOY51_23260.
Hydroxypyruvate => D-Glycerate. D-Glycerate + NAD+ <=> Hydroxypyruvate + NADH + H+ (R01388, EC 1.1.1.29, 1.1.1.81). Catalysed by glycerate dehydrogenase: LOY51_22730; glyoxylate/hydroxypyruvate/2-ketogluconate reductase: LOY51_04575.
Hydroxypyruvate => D-Glycerate. D-Glycerate + NADP+ <=> Hydroxypyruvate + NADPH + H+ (R01392, EC 1.1.1.79, 1.1.1.81). Catalysed by glyoxylate/hydroxypyruvate/2-ketogluconate reductase: LOY51_04575.
Glycine => Ammonia. Glycine + Tetrahydrofolate + NAD+ <=> 5,10-Methylenetetrahydrofolate + Ammonia + CO2 + NADH + H+ (R01221, EC 1.4.1.27). Catalysed by glycine cleavage system P protein (glycine dehydrogenase): gcvP (LOY51_01185), gcvP (LOY51_21480); dihydrolipoyl dehydrogenase: lpdA (LOY51_18745), lpdA (LOY51_19595), lpdA (LOY51_26745); glycine cleavage system T protein (aminomethyltransferase): gcvT (LOY51_01175), gcvT (LOY51_21490); glycine cleavage system H protein: gcvH (LOY51_01180), gcvH (LOY51_21475).
Glyoxylate => 2-Hydroxy-3-oxopropanoate. 2 Glyoxylate <=> 2-Hydroxy-3-oxopropanoate + CO2 (R00013, EC 4.1.1.47). Catalysed by tartronate-semialdehyde synthase: gcl (LOY51_08690).
Formate <=> CO2. Formate + NAD+ <=> H+ + CO2 + NADH (R00519, EC 1.17.1.9). Catalysed by formate dehydrogenase major subunit: fdnG (LOY51_02950), fdhF (LOY51_09540); formate dehydrogenase iron-sulfur subunit: fdxH (LOY51_02955), LOY51_09535; formate dehydrogenase subunit delta: LOY51_09545; formate dehydrogenase subunit gamma: LOY51_02960, LOY51_09530.
Glycolate <=> Glyoxylate. Glycolate + NADP+ <=> Glyoxylate + NADPH + H+ (R00465, EC 1.1.1.79). Catalysed by glyoxylate/hydroxypyruvate/2-ketogluconate reductase: LOY51_04575.
Glycolate => Glyoxylate. Glycolate + Acceptor <=> Glyoxylate + Reduced acceptor (R00476, EC 1.1.99.14). Catalysed by glycolate dehydrogenase FAD-linked subunit: glcD; glycolate dehydrogenase FAD-binding subunit: glcE; glycolate dehydrogenase iron-sulfur subunit: glcF.
Glycolate <=> Glyoxylate. Glycolate + NAD+ <=> Glyoxylate + NADH + H+ (R00717, EC 1.1.1.29). Catalysed by glycerate dehydrogenase: LOY51_22730.
L-Glutamate => L-Glutamine. ATP + L-Glutamate + Ammonia <=> ADP + Orthophosphate + L-Glutamine (R00253, EC 6.3.1.2). Catalysed by glutamine synthetase: LOY51_01240, LOY51_01245, LOY51_12665, LOY51_16670, LOY51_19570, LOY51_20070, glnA (LOY51_25035), LOY51_26380.
Hydroxypyruvate <=> 2-Hydroxy-3-oxopropanoate (R01394, EC 5.3.1.22). Catalysed by hydroxypyruvate isomerase: hyi (LOY51_08685).
D-Glycerate <=> 2-Hydroxy-3-oxopropanoate. D-Glycerate + NAD+ <=> 2-Hydroxy-3-oxopropanoate + NADH + H+ (R01745, EC 1.1.1.60). Catalysed by 2-hydroxy-3-oxopropionate reductase: LOY51_08680.
D-Glycerate <=> 2-Hydroxy-3-oxopropanoate. D-Glycerate + NADP+ <=> 2-Hydroxy-3-oxopropanoate + NADPH + H+ (R01747, EC 1.1.1.60). Catalysed by 2-hydroxy-3-oxopropionate reductase: LOY51_08680.
D-Glycerate => 2-Phospho-D-glycerate. D-Glycerate + ATP <=> 2-Phospho-D-glycerate + ADP (R08572, EC 2.7.1.165). Catalysed by glycerate 2-kinase: LOY51_13725; glycerate 2-kinase: LOY51_08675.
Acetate => Acetyl-CoA. ATP + Acetate + CoA <=> AMP + Diphosphate + Acetyl-CoA (R00235, EC 6.2.1.1). Catalysed by acetyl-CoA synthetase: acs (LOY51_03890), LOY51_18460, acs (LOY51_19740).
4-Hydroxy-2-oxoglutarate <=> Pyruvate + Glyoxylate (R00470, EC 4.1.3.42). Catalysed by 2-dehydro-3-deoxyphosphogluconate aldolase / (4S)-4-hydroxy-2-oxoglutarate aldolase: LOY51_21325.
N-Formylderivatives => Formate. N-Formyl-L-glutamate + H2O <=> Formate + L-Glutamate (R00525, EC 3.5.1.68). Catalysed by N-formylglutamate deformylase: hutG (LOY51_24950).
N-Formylderivatives => Formate. 10-Formyltetrahydrofolate + H2O <=> Formate + Tetrahydrofolate (R00944, EC 3.5.1.10). Catalysed by formyltetrahydrofolate deformylase: purU (LOY51_01860), purU (LOY51_22170).
meso-Tartaric acid <=> 2-Hydroxy-3-oxosuccinate. meso-Tartaric acid + NAD+ <=> 2-Hydroxy-3-oxosuccinate + NADH + H+ (R02545, EC 1.1.1.93). Catalysed by tartrate dehydrogenase/decarboxylase / D-malate dehydrogenase: LOY51_16035.
(R,R)-Tartaric acid <=> 2-Hydroxy-3-oxosuccinate. (R,R)-Tartaric acid + NAD+ <=> 2-Hydroxy-3-oxosuccinate + NADH + H+ (R06180, EC 1.1.1.93). Catalysed by tartrate dehydrogenase/decarboxylase / D-malate dehydrogenase: LOY51_16035.

Modules complete in this genome
Glyoxylate cycle (M00012)
Glycine cleavage system (M00621)
